A KEGG organism pathway
Organism: Vibrio navarrensis (Prokaryotes > Bacteria > other Gammaproteobacteria > Vibrio)
Projected from a reference pathway through KEGG orthologs, so not all of it need apply to this organism.
Only part of this genome's gene assignments is listed here.

Reaction sequence 1 (genes listed for only part of it):
Step 1: Palmitoyl-CoA => trans-Hexadec-2-enoyl-CoA. Reaction R01279.
Step 2: trans-Hexadec-2-enoyl-CoA <=> (S)-3-Hydroxyhexadecanoyl-CoA. (S)-3-Hydroxyhexadecanoyl-CoA <=> trans-Hexadec-2-enoyl-CoA + H2O (R04738, EC 4.2.1.17). Catalysed by 3-hydroxyacyl-CoA dehydrogenase / enoyl-CoA hydratase / 3-hydroxybutyryl-CoA epimerase: fadJ (IF132_19780); 3-hydroxyacyl-CoA dehydrogenase / enoyl-CoA hydratase / 3-hydroxybutyryl-CoA epimerase / enoyl-CoA isomerase: fadB (IF132_15460).
Step 3: (S)-3-Hydroxyhexadecanoyl-CoA <=> 3-Oxopalmitoyl-CoA. (S)-3-Hydroxyhexadecanoyl-CoA + NAD+ <=> 3-Oxopalmitoyl-CoA + NADH + H+ (R04737, EC 1.1.1.35). Catalysed by 3-hydroxyacyl-CoA dehydrogenase / enoyl-CoA hydratase / 3-hydroxybutyryl-CoA epimerase: fadJ; 3-hydroxyacyl-CoA dehydrogenase / enoyl-CoA hydratase / 3-hydroxybutyryl-CoA epimerase / enoyl-CoA isomerase: fadB.
Step 4: 3-Oxopalmitoyl-CoA <=> Tetradecanoyl-CoA + Acetyl-CoA. Tetradecanoyl-CoA + Acetyl-CoA <=> CoA + 3-Oxopalmitoyl-CoA (R03991, EC 2.3.1.16). Catalysed by acetyl-CoA acyltransferase: fadA (IF132_15455), fadI (IF132_19775).
Step 5: Tetradecanoyl-CoA => trans-Tetradec-2-enoyl-CoA. Reaction R03990.
Step 6: trans-Tetradec-2-enoyl-CoA <=> (S)-3-Hydroxytetradecanoyl-CoA. (S)-3-Hydroxytetradecanoyl-CoA <=> trans-Tetradec-2-enoyl-CoA + H2O (R04740, EC 4.2.1.17). Catalysed by 3-hydroxyacyl-CoA dehydrogenase / enoyl-CoA hydratase / 3-hydroxybutyryl-CoA epimerase: fadJ; 3-hydroxyacyl-CoA dehydrogenase / enoyl-CoA hydratase / 3-hydroxybutyryl-CoA epimerase / enoyl-CoA isomerase: fadB.
Step 7: (S)-3-Hydroxytetradecanoyl-CoA <=> 3-Oxotetradecanoyl-CoA. (S)-3-Hydroxytetradecanoyl-CoA + NAD+ <=> 3-Oxotetradecanoyl-CoA + NADH (R04739, EC 1.1.1.35). Catalysed by 3-hydroxyacyl-CoA dehydrogenase / enoyl-CoA hydratase / 3-hydroxybutyryl-CoA epimerase: fadJ; 3-hydroxyacyl-CoA dehydrogenase / enoyl-CoA hydratase / 3-hydroxybutyryl-CoA epimerase / enoyl-CoA isomerase: fadB.
Step 8: 3-Oxotetradecanoyl-CoA <=> Lauroyl-CoA + Acetyl-CoA. Lauroyl-CoA + Acetyl-CoA <=> CoA + 3-Oxotetradecanoyl-CoA (R03858, EC 2.3.1.16). Catalysed by acetyl-CoA acyltransferase: fadA, fadI.
Step 9: Lauroyl-CoA => 2-trans-Dodecenoyl-CoA. Reaction R03857.
Step 10: 2-trans-Dodecenoyl-CoA <=> (S)-3-Hydroxydodecanoyl-CoA. (S)-3-Hydroxydodecanoyl-CoA <=> 2-trans-Dodecenoyl-CoA + H2O (R04170, EC 4.2.1.17). Catalysed by 3-hydroxyacyl-CoA dehydrogenase / enoyl-CoA hydratase / 3-hydroxybutyryl-CoA epimerase: fadJ; 3-hydroxyacyl-CoA dehydrogenase / enoyl-CoA hydratase / 3-hydroxybutyryl-CoA epimerase / enoyl-CoA isomerase: fadB.
Step 11: (S)-3-Hydroxydodecanoyl-CoA <=> 3-Oxododecanoyl-CoA. (S)-3-Hydroxydodecanoyl-CoA + NAD+ <=> 3-Oxododecanoyl-CoA + NADH + H+ (R04741, EC 1.1.1.35). Catalysed by 3-hydroxyacyl-CoA dehydrogenase / enoyl-CoA hydratase / 3-hydroxybutyryl-CoA epimerase: fadJ; 3-hydroxyacyl-CoA dehydrogenase / enoyl-CoA hydratase / 3-hydroxybutyryl-CoA epimerase / enoyl-CoA isomerase: fadB.
Step 12: 3-Oxododecanoyl-CoA <=> Decanoyl-CoA + Acetyl-CoA. Decanoyl-CoA + Acetyl-CoA <=> CoA + 3-Oxododecanoyl-CoA (R04742, EC 2.3.1.16). Catalysed by acetyl-CoA acyltransferase: fadA, fadI.
Step 13: Decanoyl-CoA => trans-Dec-2-enoyl-CoA. Reaction R04754.
Step 14: trans-Dec-2-enoyl-CoA <=> (S)-Hydroxydecanoyl-CoA. (S)-Hydroxydecanoyl-CoA <=> trans-Dec-2-enoyl-CoA + H2O (R04744, EC 4.2.1.17). Catalysed by 3-hydroxyacyl-CoA dehydrogenase / enoyl-CoA hydratase / 3-hydroxybutyryl-CoA epimerase: fadJ; 3-hydroxyacyl-CoA dehydrogenase / enoyl-CoA hydratase / 3-hydroxybutyryl-CoA epimerase / enoyl-CoA isomerase: fadB.
Step 15: (S)-Hydroxydecanoyl-CoA <=> 3-Oxodecanoyl-CoA. Reaction R04743.
Step 16: 3-Oxodecanoyl-CoA <=> Octanoyl-CoA + Acetyl-CoA. Octanoyl-CoA + Acetyl-CoA <=> CoA + 3-Oxodecanoyl-CoA (R03778, EC 2.3.1.16). Catalysed by acetyl-CoA acyltransferase: fadA, fadI.
Step 17: Octanoyl-CoA => trans-Oct-2-enoyl-CoA. Reaction R03777.
Step 18: trans-Oct-2-enoyl-CoA <=> (S)-3-Hydroxyoctanoyl-CoA. (S)-3-Hydroxyoctanoyl-CoA <=> trans-Oct-2-enoyl-CoA + H2O (R04746, EC 4.2.1.17). Catalysed by 3-hydroxyacyl-CoA dehydrogenase / enoyl-CoA hydratase / 3-hydroxybutyryl-CoA epimerase: fadJ; 3-hydroxyacyl-CoA dehydrogenase / enoyl-CoA hydratase / 3-hydroxybutyryl-CoA epimerase / enoyl-CoA isomerase: fadB.
Step 19: (S)-3-Hydroxyoctanoyl-CoA <=> 3-Oxooctanoyl-CoA. (S)-3-Hydroxyoctanoyl-CoA + NAD+ <=> 3-Oxooctanoyl-CoA + NADH + H+ (R04745, EC 1.1.1.35). Catalysed by 3-hydroxyacyl-CoA dehydrogenase / enoyl-CoA hydratase / 3-hydroxybutyryl-CoA epimerase: fadJ; 3-hydroxyacyl-CoA dehydrogenase / enoyl-CoA hydratase / 3-hydroxybutyryl-CoA epimerase / enoyl-CoA isomerase: fadB.
Step 20: 3-Oxooctanoyl-CoA <=> Hexanoyl-CoA + Acetyl-CoA. Hexanoyl-CoA + Acetyl-CoA <=> CoA + 3-Oxooctanoyl-CoA (R04747, EC 2.3.1.16). Catalysed by acetyl-CoA acyltransferase: fadA, fadI.
Step 21: Hexanoyl-CoA => trans-Hex-2-enoyl-CoA. Reaction R04751.
Step 22: trans-Hex-2-enoyl-CoA <=> (S)-Hydroxyhexanoyl-CoA. (S)-Hydroxyhexanoyl-CoA <=> trans-Hex-2-enoyl-CoA + H2O (R04749, EC 4.2.1.17). Catalysed by 3-hydroxyacyl-CoA dehydrogenase / enoyl-CoA hydratase / 3-hydroxybutyryl-CoA epimerase: fadJ; 3-hydroxyacyl-CoA dehydrogenase / enoyl-CoA hydratase / 3-hydroxybutyryl-CoA epimerase / enoyl-CoA isomerase: fadB.
Step 23: (S)-Hydroxyhexanoyl-CoA <=> 3-Oxohexanoyl-CoA. (S)-Hydroxyhexanoyl-CoA + NAD+ <=> 3-Oxohexanoyl-CoA + NADH + H+ (R04748, EC 1.1.1.35). Catalysed by 3-hydroxyacyl-CoA dehydrogenase / enoyl-CoA hydratase / 3-hydroxybutyryl-CoA epimerase: fadJ; 3-hydroxyacyl-CoA dehydrogenase / enoyl-CoA hydratase / 3-hydroxybutyryl-CoA epimerase / enoyl-CoA isomerase: fadB.
Step 24: 3-Oxohexanoyl-CoA <=> Butanoyl-CoA + Acetyl-CoA. Acetyl-CoA + Butanoyl-CoA <=> CoA + 3-Oxohexanoyl-CoA (R01177, EC 2.3.1.16, 2.3.1.9). Catalysed by acetyl-CoA C-acetyltransferase: IF132_05220, IF132_05505; acetyl-CoA acyltransferase: fadA, fadI.
Step 25: Butanoyl-CoA => Crotonoyl-CoA. Reaction R01175.
Step 26: Crotonoyl-CoA <=> (S)-3-Hydroxybutanoyl-CoA. (S)-3-Hydroxybutanoyl-CoA <=> Crotonoyl-CoA + H2O (R03026, EC 4.2.1.17). Catalysed by 3-hydroxyacyl-CoA dehydrogenase / enoyl-CoA hydratase / 3-hydroxybutyryl-CoA epimerase: fadJ; 3-hydroxyacyl-CoA dehydrogenase / enoyl-CoA hydratase / 3-hydroxybutyryl-CoA epimerase / enoyl-CoA isomerase: fadB.
Step 27: (S)-3-Hydroxybutanoyl-CoA <=> Acetoacetyl-CoA. (S)-3-Hydroxybutanoyl-CoA + NAD+ <=> Acetoacetyl-CoA + NADH + H+ (R01975, EC 1.1.1.35). Catalysed by 3-hydroxyacyl-CoA dehydrogenase / enoyl-CoA hydratase / 3-hydroxybutyryl-CoA epimerase: fadJ; 3-hydroxyacyl-CoA dehydrogenase / enoyl-CoA hydratase / 3-hydroxybutyryl-CoA epimerase / enoyl-CoA isomerase: fadB.
Step 28: Acetoacetyl-CoA <=> Acetyl-CoA. 2 Acetyl-CoA <=> CoA + Acetoacetyl-CoA (R00238, EC 2.3.1.16, 2.3.1.9). Catalysed by acetyl-CoA C-acetyltransferase: IF132_05220, IF132_05505; acetyl-CoA acyltransferase: fadA, fadI.

Further reactions:
- (S)-3-Hydroxybutanoyl-CoA <=> (R)-3-Hydroxybutanoyl-CoA (R03276, EC 5.1.2.3). Catalysed by 3-hydroxyacyl-CoA dehydrogenase / enoyl-CoA hydratase / 3-hydroxybutyryl-CoA epimerase: fadJ; 3-hydroxyacyl-CoA dehydrogenase / enoyl-CoA hydratase / 3-hydroxybutyryl-CoA epimerase / enoyl-CoA isomerase: fadB.
- cis,cis-3,6-Dodecadienoyl-CoA <=> trans,cis-Lauro-2,6-dienoyl-CoA (R04756, EC 5.3.3.8). Catalysed by 3-hydroxyacyl-CoA dehydrogenase / enoyl-CoA hydratase / 3-hydroxybutyryl-CoA epimerase / enoyl-CoA isomerase: fadB.
- Primary alcohol <=> Aldehyde. Primary alcohol + NAD+ <=> Aldehyde + NADH + H+ (R00623, EC 1.1.1.1). Catalysed by acetaldehyde dehydrogenase / alcohol dehydrogenase: adhE (IF132_20150); alcohol dehydrogenase: yiaY (IF132_03065).

Name of this pathway: Fatty acid degradation - Vibrio navarrensis
KEGG pathway vnv00071
Class: Metabolism > Lipid metabolism

Modules complete in this genome:
- beta-Oxidation (M00087)
